Lipid IV(A) biosynthesis in Salegentibacter flavus

Class: Glycolipid biosynthesis. Proteins placed by automatic annotation (unreviewed entries).

Sub-pathway: lipid IV(A) from (3R)-3-hydroxytetradecanoyl-[acyl-carrier-protein] and UDP-N-acetyl-alpha-D-glucosamine
Step 2 of 6: UDP-3-O-acyl-N-acetylglucosamine deacetylase (EC 3.5.1.108); 3-hydroxyacyl-[acyl-carrier-protein] dehydratase (EC 4.2.1.59). Genes: fabZ (SAMN05660413_02950, A0A1I5CQR1)
  a UDP-3-O-[(3R)-3-hydroxyacyl]-N-acetyl-alpha-D-glucosamine + H2O = a UDP-3-O-[(3R)-3-hydroxyacyl]-alpha-D-glucosamine + acetate [RHEA:67816]
  a (3R)-hydroxyacyl-[ACP] = a (2E)-enoyl-[ACP] + H2O [RHEA:13097]
Step 6 of 6: tetraacyldisaccharide 4'-kinase (EC 2.7.1.130). Genes: lpxK (SAMN05660413_00365, A0A1I4XUT7)
  a lipid A disaccharide + ATP = a lipid IVA + ADP + H(+) [RHEA:67840]
